Target: A0A0U5J7B5
Organism: Rattus norvegicus (translated from human by orthology)
Evidence: text mining, prediction, high-throughput screens or automatic expansion of pathway diagrams; not curated as such by hand
Identifier: A0A0U5J7B5

Text-mined or predicted regulation:
A0A8J8XG14 induces transcription of A0A0U5J7B5 [ExTRI; PMID 20398055]
Ezh2 induces transcription of A0A0U5J7B5 [ExTRI; PMID 20838376]
Irf9 induces transcription of A0A0U5J7B5 [GEREDB; PMID 19752753]
Nr4a2 induces transcription of A0A0U5J7B5 [GEREDB; PMID 19074857]
Transcription factors without a cited paper, each regulates transcription of A0A0U5J7B5: A0A8I5ZMQ8, Esr1, Ets1, Fos, Foxa1, Gata3, Hnf4a, Tfap2c [PAZAR, DoRothEA confidence D]; Gata2, Tal1 [HOCOMOCO, PAZAR, DoRothEA confidence C]; Jun [RegNetwork, TRED, DoRothEA confidence D]